Peptidoglycan biosynthesis in Roseibium marinum

Class: Cell wall biogenesis. Proteins placed by automatic annotation (unreviewed entries).

Member: D-alanine--D-alanine ligase (EC 6.3.2.4). Genes: ddl (CLV41_112134, A0A2S3UMK4)
  2 D-alanine + ATP = D-alanyl-D-alanine + ADP + phosphate + H(+) [RHEA:11224]
Member: UDP-N-acetylmuramate dehydrogenase (EC 1.3.1.98). Genes: murB (CLV41_112135, A0A2S3UMC2)
  UDP-N-acetyl-alpha-D-muramate + NADP(+) = UDP-N-acetyl-3-O-(1-carboxyvinyl)-alpha-D-glucosamine + NADPH + H(+) [RHEA:12248]
Member: glutamate racemase (EC 5.1.1.3). Genes: murI (CLV41_11714, A0A2S3UKH5)
  L-glutamate = D-glutamate [RHEA:12813]
Member: UDP-N-acetylmuramoyl-L-alanine--D-glutamate ligase (EC 6.3.2.9). Genes: murD (CLV41_112139, A0A2S3ULZ5)
  UDP-N-acetyl-alpha-D-muramoyl-L-alanine + D-glutamate + ATP = UDP-N-acetyl-alpha-D-muramoyl-L-alanyl-D-glutamate + ADP + phosphate + H(+) [RHEA:16429]
Member: UDP-N-acetylglucosamine 1-carboxyvinyltransferase (EC 2.5.1.7). Genes: murA (CLV41_103118, A0A2S3UWV3)
  phosphoenolpyruvate + UDP-N-acetyl-alpha-D-glucosamine = UDP-N-acetyl-3-O-(1-carboxyvinyl)-alpha-D-glucosamine + phosphate [RHEA:18681]
Member: UDP-N-acetylmuramate--L-alanine ligase (EC 6.3.2.8). Genes: murC (CLV41_112136, A0A2S3UM11)
  UDP-N-acetyl-alpha-D-muramate + L-alanine + ATP = UDP-N-acetyl-alpha-D-muramoyl-L-alanine + ADP + phosphate + H(+) [RHEA:23372]
Member: UDP-N-acetylmuramoyl-L-alanyl-D-glutamate--2,6-diaminopimelate ligase (EC 6.3.2.13). Genes: murE (CLV41_112142, A0A2S3ULX9)
  UDP-N-acetyl-alpha-D-muramoyl-L-alanyl-D-glutamate + meso-2,6-diaminopimelate + ATP = UDP-N-acetyl-alpha-D-muramoyl-L-alanyl-gamma-D-glutamyl-meso-2,6-diaminopimelate + ADP + phosphate + H(+) [RHEA:23676]
Member: peptidoglycan glycosyltransferase (EC 2.4.99.28). Genes: CLV41_11870 (A0A2S3UK34), CLV41_107260 (A0A2S3URY0), CLV41_104274 (A0A2S3UVK8), mtgA (CLV41_102183, A0A2S3UYH7), CLV41_102369 (A0A2S3UZJ9)
  [GlcNAc-(1->4)-Mur2Ac(oyl-L-Ala-gamma-D-Glu-L-Lys-D-Ala-D-Ala)](n)-di-trans,octa-cis-undecaprenyl diphosphate + beta-D-GlcNAc-(1->4)-Mur2Ac(oyl-L-Ala-gamma-D-Glu-L-Lys-D-Ala-D-Ala)-di-trans,octa-cis-undecaprenyl diphosphate = [GlcNAc-(1->4)-Mur2Ac(oyl-L-Ala-gamma-D-Glu-L-Lys-D-Ala-D-Ala)](n+1)-di-trans,octa-cis-undecaprenyl diphosphate + di-trans,octa-cis-undecaprenyl diphosphate + H(+) [RHEA:23708]
Member: UDP-N-acetylmuramoyl-tripeptide--D-alanyl-D-alanine ligase (EC 6.3.2.10). Genes: murF (CLV41_112141, A0A2S3ULZ9)
  D-alanyl-D-alanine + UDP-N-acetyl-alpha-D-muramoyl-L-alanyl-gamma-D-glutamyl-meso-2,6-diaminopimelate + ATP = UDP-N-acetyl-alpha-D-muramoyl-L-alanyl-gamma-D-glutamyl-meso-2,6-diaminopimeloyl-D-alanyl-D-alanine + ADP + phosphate + H(+) [RHEA:28374]
Member: phospho-N-acetylmuramoyl-pentapeptide-transferase (EC 2.7.8.13). Genes: mraY (CLV41_112140, A0A2S3UM04)
  UDP-N-acetyl-alpha-D-muramoyl-L-alanyl-gamma-D-glutamyl-meso-2,6-diaminopimeloyl-D-alanyl-D-alanine + di-trans,octa-cis-undecaprenyl phosphate = di-trans,octa-cis-undecaprenyl diphospho-N-acetyl-alpha-D-muramoyl-L-alanyl-D-glutamyl-meso-2,6-diaminopimeloyl-D-alanyl-D-alanine + UMP [RHEA:28386]
Member: undecaprenyldiphospho-muramoylpentapeptide beta-N-acetylglucosaminyltransferase (EC 2.4.1.227). Genes: murG (CLV41_112137, A0A2S3ULX4)
  di-trans,octa-cis-undecaprenyl diphospho-N-acetyl-alpha-D-muramoyl-L-alanyl-D-glutamyl-meso-2,6-diaminopimeloyl-D-alanyl-D-alanine + UDP-N-acetyl-alpha-D-glucosamine = di-trans,octa-cis-undecaprenyl diphospho-[N-acetyl-alpha-D-glucosaminyl-(1->4)]-N-acetyl-alpha-D-muramoyl-L-alanyl-D-glutamyl-meso-2,6-diaminopimeloyl-D-alanyl-D-alanine + UDP + H(+) [RHEA:31227]
Other members. Genes: CLV41_11274 (A0A2S3UM66), CLV41_111204 (A0A2S3UMK5), CLV41_11199 (A0A2S3UMX7), CLV41_110175 (A0A2S3UNA6), CLV41_109180 (A0A2S3UP03), CLV41_10743 (A0A2S3UQN0), CLV41_106212 (A0A2S3US99), CLV41_105163 (A0A2S3UTE2), CLV41_104264 (A0A2S3UVJ8), CLV41_104218 (A0A2S3UW12), CLV41_103192 (A0A2S3UX18), murJ (CLV41_102374, A0A2S3UZ09), CLV41_101618 (A0A2S3V2J6), CLV41_1011099 (A0A2S3V3T0), CLV41_1011253 (A0A2S3V4S4)
